Organism: Arabidopsis thaliana
Source: MapMan bin assignment (Mercator4 X4, Ensembl Plants 39)

Genes assigned to this bin (2):
- AT1G18540 (Ribosomal protein L6 family protein)
- AT1G74060 (Ribosomal protein L6 family protein)

MapMan bin: Protein biosynthesis > cytosolic ribosome > large subunit (LSU) > LSU proteome component > RPL6 component
Identifier: 17.1.1.1.4
Parent bin: Protein biosynthesis > cytosolic ribosome > large subunit (LSU) > LSU proteome component
